Organism: Oryza sativa Japonica Group
Source: MapMan bin assignment (MapMan store resource 541)

Dehydrogenase (5):
LOC4324672 LOC4330164 LOC4334405 LOC4336554 LOC_Os07g13460

MapMan bin: Nutrient uptake > nitrogen assimilation > glutamate deamination
Identifier: 25.1.5
Parent bin: Nutrient uptake > nitrogen assimilation
Child terms with annotated genes: Nutrient uptake > nitrogen assimilation > glutamate deamination > glutamate dehydrogenase (5)
